# TRIUR3_11978 targets (part 1 of 2)

Organism: Triticum urartu
Source: PlantRegMap
Method: promoter scan with the factor's binding motif, no further support

Genes with the motif in their promoter (2686):
TRIUR3_21451, TRIUR3_02079, EPlTURG00000000337, TRIUR3_14708, TRIUR3_18514, TRIUR3_06645, TRIUR3_26506, TRIUR3_16644, TRIUR3_07287, TRIUR3_11203, TRIUR3_08153, TRIUR3_30649, TRIUR3_20183, TRIUR3_34257, TRIUR3_11665, TRIUR3_04208, TRIUR3_13700, TRIUR3_29635, TRIUR3_26247, EPlTURG00000002332, TRIUR3_34855, TRIUR3_00215, TRIUR3_07870, TRIUR3_24642, TRIUR3_27414,
TRIUR3_34161, TRIUR3_22308, EPlTURG00000002606, TRIUR3_34399, TRIUR3_02735, TRIUR3_30986, TRIUR3_16843, TRIUR3_23081, TRIUR3_13374, TRIUR3_09875, TRIUR3_35423, TRIUR3_09985, TRIUR3_11332, TRIUR3_26934, TRIUR3_24084, TRIUR3_31054, TRIUR3_12295, TRIUR3_24266, TRIUR3_33404, TRIUR3_21510, TRIUR3_12781, TRIUR3_00433, TRIUR3_09326, TRIUR3_09280, TRIUR3_01076,
TRIUR3_31852, TRIUR3_06677, TRIUR3_28808, TRIUR3_23983, TRIUR3_06761, TRIUR3_30707, TRIUR3_10396, TRIUR3_12605, TRIUR3_31995, TRIUR3_02488, TRIUR3_20387, TRIUR3_21837, TRIUR3_18700, TRIUR3_15576, TRIUR3_07061, TRIUR3_05952, TRIUR3_25957, TRIUR3_02262, TRIUR3_16342, TRIUR3_34788, TRIUR3_16587, TRIUR3_26706, TRIUR3_21008, TRIUR3_14933, TRIUR3_31496,
TRIUR3_26535, TRIUR3_04263, TRIUR3_09130, TRIUR3_18561, TRIUR3_07194, TRIUR3_20045, TRIUR3_29671, TRIUR3_25040, TRIUR3_20494, TRIUR3_28820, TRIUR3_09546, TRIUR3_02954, TRIUR3_09190, TRIUR3_22499, TRIUR3_20124, TRIUR3_35470, TRIUR3_18419, TRIUR3_21156, TRIUR3_09203, TRIUR3_24954, TRIUR3_04801, TRIUR3_05945, TRIUR3_27290, TRIUR3_00967, TRIUR3_18734,
TRIUR3_24539, TRIUR3_32733, TRIUR3_15461, TRIUR3_03780, TRIUR3_29649, TRIUR3_15978, TRIUR3_14656, TRIUR3_28774, TRIUR3_19154, TRIUR3_32403, TRIUR3_17239, TRIUR3_23953, TRIUR3_19741, TRIUR3_05655, TRIUR3_13042, TRIUR3_05941, TRIUR3_25639, TRIUR3_35043, TRIUR3_16457, TRIUR3_15495, TRIUR3_25055, TRIUR3_17724, TRIUR3_02440, TRIUR3_08530, TRIUR3_08346,
TRIUR3_27563, EPlTURG00000000291, TRIUR3_00437, TRIUR3_07167, TRIUR3_02360, TRIUR3_08864, TRIUR3_26017, TRIUR3_14006, TRIUR3_34765, TRIUR3_25272, TRIUR3_12507, TRIUR3_07255, TRIUR3_12078, TRIUR3_19106, TRIUR3_09011, TRIUR3_24524, EPlTURG00000002164, TRIUR3_20532, TRIUR3_33978, TRIUR3_29508, TRIUR3_15225, TRIUR3_20363, TRIUR3_05330, TRIUR3_20534, TRIUR3_09676,
TRIUR3_01347, TRIUR3_13169, TRIUR3_26966, TRIUR3_01778, TRIUR3_22196, TRIUR3_22535, TRIUR3_06250, TRIUR3_17443, TRIUR3_08584, TRIUR3_27507, TRIUR3_21177, TRIUR3_01975, TRIUR3_01194, TRIUR3_04618, TRIUR3_19719, TRIUR3_16663, TRIUR3_32610, TRIUR3_10332, TRIUR3_12990, TRIUR3_19445, TRIUR3_06041, TRIUR3_02424, TRIUR3_25485, TRIUR3_01186, TRIUR3_03224,
TRIUR3_31523, TRIUR3_00541, TRIUR3_16952, TRIUR3_23119, TRIUR3_18526, TRIUR3_16324, TRIUR3_33459, TRIUR3_02127, TRIUR3_33019, TRIUR3_13327, TRIUR3_21634, TRIUR3_21782, TRIUR3_33403, TRIUR3_34666, TRIUR3_25126, TRIUR3_23715, TRIUR3_14560, TRIUR3_11560, TRIUR3_32141, TRIUR3_27975, TRIUR3_22479, TRIUR3_11999, TRIUR3_12222, TRIUR3_16874, TRIUR3_08858,
TRIUR3_21014, TRIUR3_33126, TRIUR3_02060, TRIUR3_24351, TRIUR3_33530, TRIUR3_05943, TRIUR3_07196, TRIUR3_20506, TRIUR3_19023, TRIUR3_17075, EPlTURG00000002167, TRIUR3_18491, TRIUR3_30815, TRIUR3_12873, TRIUR3_12212, TRIUR3_26500, TRIUR3_11859, TRIUR3_35196, TRIUR3_08494, TRIUR3_09138, TRIUR3_24112, TRIUR3_23682, TRIUR3_21421, TRIUR3_31625, TRIUR3_07252,
TRIUR3_35287, TRIUR3_27471, TRIUR3_25370, TRIUR3_15014, TRIUR3_05546, TRIUR3_08675, TRIUR3_13417, TRIUR3_06238, TRIUR3_32115, TRIUR3_08223, TRIUR3_14654, TRIUR3_22534, TRIUR3_12974, TRIUR3_30450, TRIUR3_28658, TRIUR3_18920, TRIUR3_04628, TRIUR3_09783, TRIUR3_31388, TRIUR3_03734, TRIUR3_24015, TRIUR3_29298, TRIUR3_15183, TRIUR3_18865, TRIUR3_06624,
TRIUR3_04367, TRIUR3_13961, TRIUR3_14832, TRIUR3_19336, TRIUR3_07257, TRIUR3_12570, TRIUR3_14959, TRIUR3_33733, TRIUR3_05112, TRIUR3_19345, TRIUR3_21511, TRIUR3_25491, TRIUR3_33991, TRIUR3_24012, TRIUR3_34564, TRIUR3_23731, TRIUR3_05435, TRIUR3_04260, TRIUR3_20742, TRIUR3_07107, TRIUR3_18726, TRIUR3_03167, TRIUR3_34018, TRIUR3_16484, TRIUR3_18085,
TRIUR3_17167, TRIUR3_23349, TRIUR3_22447, TRIUR3_02416, TRIUR3_34830, TRIUR3_27811, TRIUR3_23644, TRIUR3_13789, TRIUR3_32175, TRIUR3_23031, TRIUR3_08951, TRIUR3_28093, TRIUR3_00379, TRIUR3_08688, TRIUR3_13225, TRIUR3_15500, TRIUR3_21869, TRIUR3_21812, EPlTURG00000001376, TRIUR3_31188, TRIUR3_18995, TRIUR3_28547, TRIUR3_26824, TRIUR3_32057, TRIUR3_16347,
TRIUR3_08358, TRIUR3_34708, TRIUR3_01369, TRIUR3_09753, TRIUR3_14464, TRIUR3_01070, TRIUR3_17368, TRIUR3_31140, TRIUR3_29561, TRIUR3_15796, TRIUR3_33768, TRIUR3_13086, TRIUR3_22038, TRIUR3_22474, TRIUR3_22365, TRIUR3_29868, TRIUR3_14189, TRIUR3_29338, TRIUR3_08378, TRIUR3_09350, TRIUR3_19422, TRIUR3_22830, TRIUR3_30619, TRIUR3_30132, TRIUR3_06667,
TRIUR3_07021, TRIUR3_08911, TRIUR3_35403, TRIUR3_06958, TRIUR3_01198, TRIUR3_16147, TRIUR3_02467, TRIUR3_09950, TRIUR3_07744, TRIUR3_03362, TRIUR3_03107, TRIUR3_12128, TRIUR3_12125, TRIUR3_20228, TRIUR3_16377, TRIUR3_02808, TRIUR3_12033, TRIUR3_31929, EPlTURG00000000684, TRIUR3_14476, TRIUR3_17288, TRIUR3_21198, TRIUR3_06508, TRIUR3_25897, TRIUR3_19359,
TRIUR3_01446, TRIUR3_06112, TRIUR3_35254, TRIUR3_05244, TRIUR3_09310, TRIUR3_21801, TRIUR3_14146, TRIUR3_03236, TRIUR3_11632, TRIUR3_33109, TRIUR3_15897, TRIUR3_01955, TRIUR3_10968, TRIUR3_24905, TRIUR3_18915, TRIUR3_08693, TRIUR3_02382, TRIUR3_15969, TRIUR3_05618, TRIUR3_18975, TRIUR3_12687, TRIUR3_18769, TRIUR3_17752, TRIUR3_00389, TRIUR3_32119,
TRIUR3_26002, TRIUR3_32395, TRIUR3_11658, TRIUR3_31658, TRIUR3_11464, TRIUR3_29093, TRIUR3_01078, TRIUR3_15709, TRIUR3_25195, TRIUR3_03545, TRIUR3_09662, TRIUR3_27888, TRIUR3_27738, TRIUR3_09892, TRIUR3_11896, TRIUR3_07713, TRIUR3_06668, TRIUR3_01964, TRIUR3_21254, TRIUR3_25796, TRIUR3_13526, TRIUR3_10637, TRIUR3_21907, TRIUR3_07612, TRIUR3_16870,
TRIUR3_15239, TRIUR3_25724, TRIUR3_17015, TRIUR3_16679, TRIUR3_02847, TRIUR3_30191, TRIUR3_01763, TRIUR3_15896, TRIUR3_02736, TRIUR3_29073, TRIUR3_12372, TRIUR3_09359, TRIUR3_11131, TRIUR3_00631, TRIUR3_33893, TRIUR3_05461, TRIUR3_12567, TRIUR3_05698, TRIUR3_17118, TRIUR3_09884, TRIUR3_33964, TRIUR3_11503, EPlTURG00000001065, TRIUR3_00795, TRIUR3_29080,
TRIUR3_34144, TRIUR3_25467, TRIUR3_25424, TRIUR3_13281, TRIUR3_23647, TRIUR3_25843, EPlTURG00000000761, TRIUR3_23573, TRIUR3_16245, TRIUR3_07325, TRIUR3_22293, TRIUR3_34916, TRIUR3_06790, TRIUR3_34349, TRIUR3_01726, TRIUR3_35301, TRIUR3_05867, TRIUR3_17119, TRIUR3_26949, TRIUR3_10219, TRIUR3_04518, TRIUR3_20406, TRIUR3_33505, TRIUR3_33603, TRIUR3_22396,
TRIUR3_11510, TRIUR3_16588, TRIUR3_27354, TRIUR3_28190, TRIUR3_22649, TRIUR3_35282, EPlTURG00000002477, TRIUR3_27621, TRIUR3_33881, TRIUR3_17917, TRIUR3_20975, TRIUR3_18201, TRIUR3_29309, EPlTURG00000002657, TRIUR3_27048, TRIUR3_34234, TRIUR3_26280, TRIUR3_12748, TRIUR3_16425, TRIUR3_22300, TRIUR3_25917, TRIUR3_01654, TRIUR3_32764, TRIUR3_30555, TRIUR3_26032,
TRIUR3_27488, TRIUR3_16177, EPlTURG00000002194, TRIUR3_35078, TRIUR3_10995, TRIUR3_27408, TRIUR3_13102, TRIUR3_07676, TRIUR3_02753, TRIUR3_13740, TRIUR3_18279, TRIUR3_13683, TRIUR3_25183, TRIUR3_19410, TRIUR3_02959, TRIUR3_22659, TRIUR3_28089, TRIUR3_12608, TRIUR3_13982, TRIUR3_16129, TRIUR3_11338, TRIUR3_08333, TRIUR3_28816, TRIUR3_18864, TRIUR3_32351,
TRIUR3_23965, TRIUR3_18655, TRIUR3_00729, TRIUR3_01666, TRIUR3_14801, TRIUR3_17113, TRIUR3_14524, TRIUR3_23530, TRIUR3_14076, TRIUR3_30182, TRIUR3_05972, TRIUR3_19878, TRIUR3_18286, TRIUR3_11041, TRIUR3_33751, TRIUR3_14472, TRIUR3_25716, TRIUR3_08081, TRIUR3_31312, TRIUR3_33577, TRIUR3_19787, EPlTURG00000000965, TRIUR3_25949, TRIUR3_30483, TRIUR3_25199,
TRIUR3_12065, TRIUR3_03992, TRIUR3_29686, TRIUR3_01417, TRIUR3_22252, TRIUR3_23810, TRIUR3_21487, TRIUR3_01314, TRIUR3_33787, TRIUR3_09063, TRIUR3_09032, TRIUR3_00517, TRIUR3_28962, EPlTURG00000000314, TRIUR3_30626, TRIUR3_13716, EPlTURG00000001845, TRIUR3_12138, TRIUR3_00034, TRIUR3_09821, TRIUR3_24393, TRIUR3_11751, TRIUR3_24917, EPlTURG00000001225, TRIUR3_08988,
TRIUR3_15934, TRIUR3_22944, TRIUR3_28981, TRIUR3_32087, TRIUR3_02213, TRIUR3_28445, TRIUR3_00315, TRIUR3_00746, TRIUR3_15184, TRIUR3_00703, TRIUR3_28443, TRIUR3_16378, TRIUR3_05738, TRIUR3_01113, TRIUR3_34059, TRIUR3_22644, TRIUR3_34377, TRIUR3_03668, TRIUR3_29934, TRIUR3_11963, TRIUR3_29886, TRIUR3_26980, TRIUR3_07087, TRIUR3_12701, EPlTURG00000002662,
TRIUR3_08413, TRIUR3_20487, TRIUR3_09682, TRIUR3_02472, TRIUR3_18919, TRIUR3_09320, TRIUR3_03154, TRIUR3_15312, TRIUR3_31141, TRIUR3_10317, TRIUR3_01059, TRIUR3_17858, TRIUR3_03735, TRIUR3_31736, TRIUR3_04468, TRIUR3_05544, TRIUR3_00280, TRIUR3_15650, TRIUR3_15466, TRIUR3_14048, TRIUR3_20365, TRIUR3_09314, TRIUR3_17607, TRIUR3_08797, TRIUR3_07493,
TRIUR3_19877, TRIUR3_33969, TRIUR3_01315, TRIUR3_00717, TRIUR3_06543, TRIUR3_05518, TRIUR3_27780, TRIUR3_25647, EPlTURG00000002110, TRIUR3_16359, TRIUR3_01448, TRIUR3_23261, TRIUR3_18875, TRIUR3_23845, TRIUR3_04474, TRIUR3_30853, TRIUR3_26155, TRIUR3_01188, TRIUR3_26553, TRIUR3_14868, TRIUR3_14469, TRIUR3_20345, TRIUR3_04834, TRIUR3_17012, EPlTURG00000001027,
TRIUR3_21778, TRIUR3_04149, TRIUR3_27634, TRIUR3_07955, TRIUR3_35425, TRIUR3_08732, TRIUR3_30679, TRIUR3_05475, TRIUR3_12386, TRIUR3_06405, TRIUR3_19018, TRIUR3_33213, TRIUR3_30341, TRIUR3_28858, TRIUR3_07460, TRIUR3_09124, TRIUR3_11913, TRIUR3_22872, TRIUR3_34532, TRIUR3_34384, TRIUR3_11373, TRIUR3_01204, TRIUR3_00655, TRIUR3_00233, TRIUR3_13879,
TRIUR3_26352, TRIUR3_20752, TRIUR3_08831, TRIUR3_17720, TRIUR3_10894, TRIUR3_03842, TRIUR3_15417, TRIUR3_08690, TRIUR3_23352, TRIUR3_23614, TRIUR3_21726, TRIUR3_00802, TRIUR3_19884, TRIUR3_11236, TRIUR3_19975, TRIUR3_13062, TRIUR3_06564, TRIUR3_22435, TRIUR3_00733, TRIUR3_17755, TRIUR3_26005, TRIUR3_24183, TRIUR3_04778, TRIUR3_28824, TRIUR3_01588,
TRIUR3_20735, TRIUR3_34344, TRIUR3_18610, TRIUR3_34139, TRIUR3_16859, TRIUR3_23608, TRIUR3_03600, TRIUR3_12491, TRIUR3_12459, TRIUR3_05155, TRIUR3_06969, TRIUR3_34717, TRIUR3_19727, TRIUR3_24871, TRIUR3_01390, TRIUR3_32149, TRIUR3_00966, TRIUR3_09415, TRIUR3_03939, TRIUR3_04576, TRIUR3_26979, TRIUR3_14931, TRIUR3_14113, TRIUR3_35375, TRIUR3_25466,
TRIUR3_05193, TRIUR3_15180, TRIUR3_22460, TRIUR3_16849, TRIUR3_15794, TRIUR3_33316, TRIUR3_19528, TRIUR3_31517, TRIUR3_24866, TRIUR3_13073, TRIUR3_18120, TRIUR3_23384, TRIUR3_21123, TRIUR3_31846, TRIUR3_01865, TRIUR3_19029, TRIUR3_24593, TRIUR3_12108, TRIUR3_29493, TRIUR3_29344, TRIUR3_26370, TRIUR3_32606, TRIUR3_23693, TRIUR3_16495, TRIUR3_01119,
TRIUR3_05097, TRIUR3_34190, TRIUR3_18232, TRIUR3_08770, TRIUR3_00346, TRIUR3_01200, TRIUR3_00937, TRIUR3_14884, TRIUR3_13693, EPlTURG00000000513, TRIUR3_07009, TRIUR3_28635, TRIUR3_12966, TRIUR3_04216, TRIUR3_00256, TRIUR3_13610, TRIUR3_05012, TRIUR3_11802, TRIUR3_05820, TRIUR3_01979, TRIUR3_31226, TRIUR3_25248, TRIUR3_16290, TRIUR3_11895, TRIUR3_00556,
TRIUR3_01690, TRIUR3_31304, TRIUR3_06170, TRIUR3_33732, TRIUR3_29815, TRIUR3_31847, TRIUR3_07477, TRIUR3_27155, TRIUR3_14567, EPlTURG00000002388, TRIUR3_07922, TRIUR3_28882, TRIUR3_32612, TRIUR3_26627, TRIUR3_10037, TRIUR3_04081, TRIUR3_12217, TRIUR3_26873, TRIUR3_33802, TRIUR3_29728, TRIUR3_20125, TRIUR3_33947, TRIUR3_04058, EPlTURG00000001887, TRIUR3_16786,
TRIUR3_34293, TRIUR3_28927, TRIUR3_26215, TRIUR3_22922, TRIUR3_02978, TRIUR3_26151, TRIUR3_23507, TRIUR3_28533, EPlTURG00000000380, TRIUR3_35457, TRIUR3_31489, TRIUR3_20153, TRIUR3_07396, TRIUR3_02953, TRIUR3_31231, TRIUR3_09713, TRIUR3_02009, TRIUR3_34068, TRIUR3_17164, TRIUR3_17568, TRIUR3_13263, TRIUR3_00454, TRIUR3_17842, TRIUR3_04054, TRIUR3_31197,
TRIUR3_11874, TRIUR3_16912, TRIUR3_19493, TRIUR3_18876, TRIUR3_18897, TRIUR3_09361, TRIUR3_28734, TRIUR3_07809, TRIUR3_02166, TRIUR3_09491, TRIUR3_28487, EPlTURG00000000630, TRIUR3_12600, TRIUR3_32696, TRIUR3_13205, TRIUR3_15573, TRIUR3_31809, TRIUR3_06431, TRIUR3_33177, TRIUR3_29983, TRIUR3_09471, TRIUR3_12411, TRIUR3_23418, TRIUR3_32442, TRIUR3_19216,
TRIUR3_01049, TRIUR3_15270, TRIUR3_15625, TRIUR3_17296, TRIUR3_19196, TRIUR3_02668, TRIUR3_10907, TRIUR3_08844, TRIUR3_25510, TRIUR3_23769, TRIUR3_30201, TRIUR3_24144, TRIUR3_04989, TRIUR3_33617, EPlTURG00000002571, TRIUR3_01522, EPlTURG00000000933, TRIUR3_22671, TRIUR3_34884, TRIUR3_14941, EPlTURG00000000342, TRIUR3_33494, TRIUR3_20144, TRIUR3_18200, EPlTURG00000002533,
TRIUR3_01713, TRIUR3_21458, TRIUR3_05284, TRIUR3_27379, TRIUR3_11756, TRIUR3_26643, TRIUR3_26896, TRIUR3_03940, TRIUR3_17228, TRIUR3_04892, TRIUR3_02858, TRIUR3_19886, TRIUR3_30245, TRIUR3_07708, TRIUR3_22800, TRIUR3_16434, TRIUR3_29316, TRIUR3_30237, TRIUR3_23049, TRIUR3_29301, TRIUR3_17273, TRIUR3_17469, TRIUR3_00300, TRIUR3_31949, TRIUR3_19308,
TRIUR3_31482, TRIUR3_06955, TRIUR3_28000, TRIUR3_05051, TRIUR3_31796, TRIUR3_23857, TRIUR3_11138, TRIUR3_05214, TRIUR3_02729, TRIUR3_25052, TRIUR3_04254, TRIUR3_11114, TRIUR3_02218, TRIUR3_18835, TRIUR3_14074, TRIUR3_12274, TRIUR3_24657, TRIUR3_34965, TRIUR3_28749, TRIUR3_21893, TRIUR3_10872, TRIUR3_06359, TRIUR3_21128, TRIUR3_26324, TRIUR3_23289,
TRIUR3_04138, TRIUR3_13258, TRIUR3_08962, TRIUR3_06779, TRIUR3_04534, TRIUR3_13489, TRIUR3_28694, TRIUR3_12129, TRIUR3_19098, TRIUR3_16410, TRIUR3_06967, TRIUR3_10994, TRIUR3_02027, TRIUR3_16308, TRIUR3_09983, TRIUR3_17091, TRIUR3_35262, TRIUR3_24078, TRIUR3_27059, TRIUR3_29330, TRIUR3_34941, TRIUR3_14628, TRIUR3_22491, TRIUR3_29054, TRIUR3_22842,
TRIUR3_09681, TRIUR3_17318, TRIUR3_00428, TRIUR3_16515, TRIUR3_01578, TRIUR3_14731, TRIUR3_25311, TRIUR3_10482, TRIUR3_30008, TRIUR3_07198, TRIUR3_22025, TRIUR3_23737, TRIUR3_08855, TRIUR3_05662, TRIUR3_03989, TRIUR3_23431, TRIUR3_14749, TRIUR3_04461, TRIUR3_16536, TRIUR3_12197, TRIUR3_03321, TRIUR3_02279, TRIUR3_28587, TRIUR3_18191, TRIUR3_17276,
TRIUR3_05059, TRIUR3_08460, TRIUR3_08197, TRIUR3_13130, TRIUR3_23748, TRIUR3_07197, TRIUR3_24929, TRIUR3_19961, TRIUR3_18628, TRIUR3_01000, TRIUR3_00583, TRIUR3_24244, TRIUR3_01431, TRIUR3_10538, TRIUR3_28329, TRIUR3_09857, TRIUR3_00254, TRIUR3_18255, TRIUR3_15705, TRIUR3_22640, TRIUR3_32914, TRIUR3_28228, TRIUR3_00296, TRIUR3_24945, EPlTURG00000002134,
TRIUR3_06196, TRIUR3_01185, TRIUR3_08626, TRIUR3_01506, TRIUR3_17782, TRIUR3_12506, TRIUR3_00799, TRIUR3_21306, TRIUR3_31715, TRIUR3_27314, TRIUR3_25553, TRIUR3_01335, TRIUR3_20828, TRIUR3_14697, TRIUR3_28985, TRIUR3_11399, TRIUR3_26914, TRIUR3_06968, TRIUR3_30066, TRIUR3_18824, TRIUR3_07227, TRIUR3_34463, TRIUR3_09325, TRIUR3_34799, TRIUR3_10834,
TRIUR3_33450, TRIUR3_24474, TRIUR3_20120, TRIUR3_14799, TRIUR3_00728, TRIUR3_04206, TRIUR3_11823, TRIUR3_05421, TRIUR3_19726, TRIUR3_20582, TRIUR3_09759, TRIUR3_24503, EPlTURG00000000097, TRIUR3_08744, TRIUR3_10120, TRIUR3_08583, TRIUR3_08519, TRIUR3_24397, TRIUR3_18904, TRIUR3_21275, TRIUR3_21102, TRIUR3_01657, TRIUR3_18074, TRIUR3_11947, TRIUR3_00585,
TRIUR3_15388, TRIUR3_18900, TRIUR3_02082, TRIUR3_27841, EPlTURG00000002510, TRIUR3_33553, TRIUR3_04353, TRIUR3_25041, TRIUR3_11133, TRIUR3_13333, TRIUR3_03678, TRIUR3_00542, TRIUR3_30628, TRIUR3_11902, TRIUR3_19756, EPlTURG00000001514, TRIUR3_18754, TRIUR3_31029, TRIUR3_26781, TRIUR3_20683, TRIUR3_33563, TRIUR3_06175, TRIUR3_30199, TRIUR3_05978, EPlTURG00000002217,
TRIUR3_06481, TRIUR3_31536, TRIUR3_17066, TRIUR3_23719, TRIUR3_27771, TRIUR3_20673, TRIUR3_11390, TRIUR3_15994, TRIUR3_12408, TRIUR3_08038, TRIUR3_11357, TRIUR3_14009, TRIUR3_15809, TRIUR3_13412, TRIUR3_24870, TRIUR3_09669, TRIUR3_26976, TRIUR3_35388, TRIUR3_21162, TRIUR3_35117, TRIUR3_16949, TRIUR3_26556, TRIUR3_33849, TRIUR3_30568, TRIUR3_08260,
TRIUR3_18020, TRIUR3_25680, TRIUR3_28612, TRIUR3_26039, TRIUR3_14932, TRIUR3_06184, TRIUR3_18869, TRIUR3_05499, TRIUR3_13045, TRIUR3_14924, TRIUR3_12067, TRIUR3_18847, TRIUR3_03710, TRIUR3_27069, TRIUR3_08541, TRIUR3_27755, TRIUR3_29277, TRIUR3_31780, TRIUR3_21322, TRIUR3_29358, EPlTURG00000001483, TRIUR3_22518, TRIUR3_00482, TRIUR3_34961, TRIUR3_25006,
TRIUR3_12348, TRIUR3_17008, TRIUR3_10619, TRIUR3_07342, TRIUR3_25286, TRIUR3_13677, TRIUR3_19481, TRIUR3_22784, TRIUR3_12100, TRIUR3_27174, TRIUR3_20664, TRIUR3_32642, TRIUR3_29905, TRIUR3_02989, TRIUR3_16907, TRIUR3_32926, TRIUR3_05511, TRIUR3_22028, TRIUR3_06339, EPlTURG00000000934, TRIUR3_11051, TRIUR3_01354, TRIUR3_18372, TRIUR3_02819, TRIUR3_11649,
TRIUR3_32691, TRIUR3_13787, TRIUR3_16319, TRIUR3_23670, TRIUR3_24003, TRIUR3_24127, TRIUR3_02996, TRIUR3_03441, TRIUR3_15167, TRIUR3_20288, TRIUR3_26103, TRIUR3_03935, TRIUR3_17238, TRIUR3_24190, TRIUR3_08030, TRIUR3_34891, TRIUR3_08575, TRIUR3_09319, TRIUR3_12995, TRIUR3_23652, TRIUR3_11735, TRIUR3_32749, TRIUR3_01751, TRIUR3_03266, TRIUR3_14239,
TRIUR3_18418, TRIUR3_32465, TRIUR3_02612, TRIUR3_34536, TRIUR3_20677, TRIUR3_01642, TRIUR3_33835, TRIUR3_14607, TRIUR3_10824, TRIUR3_33592, TRIUR3_10188, TRIUR3_21553, TRIUR3_16199, TRIUR3_25919, TRIUR3_32705, TRIUR3_33119, TRIUR3_12918, TRIUR3_09106, TRIUR3_17297, TRIUR3_06334, TRIUR3_13941, TRIUR3_22268, TRIUR3_02175, EPlTURG00000001325, TRIUR3_02639,
TRIUR3_18349, TRIUR3_24035, TRIUR3_30886, TRIUR3_27554, TRIUR3_14894, TRIUR3_05019, TRIUR3_23944, TRIUR3_12097, TRIUR3_20585, TRIUR3_02615, TRIUR3_28352, TRIUR3_06596, TRIUR3_14952, TRIUR3_32842, TRIUR3_18484, TRIUR3_15166, TRIUR3_23115, TRIUR3_14389, TRIUR3_08287, TRIUR3_28130, TRIUR3_10607, TRIUR3_15355, TRIUR3_05935, TRIUR3_27220, TRIUR3_32414,
TRIUR3_07245, TRIUR3_32195, TRIUR3_09254, TRIUR3_08127, TRIUR3_15965, TRIUR3_27871, TRIUR3_22810, TRIUR3_05057, TRIUR3_25962, TRIUR3_01686, EPlTURG00000000434, TRIUR3_22879, TRIUR3_14197, TRIUR3_00177, TRIUR3_26158, TRIUR3_26454, TRIUR3_12670, TRIUR3_18240, TRIUR3_08605, TRIUR3_18137, TRIUR3_08639, TRIUR3_06163, TRIUR3_24279, TRIUR3_33481, TRIUR3_19645,
TRIUR3_31967, TRIUR3_21158, EPlTURG00000002580, TRIUR3_11352, TRIUR3_09002, TRIUR3_22404, TRIUR3_15663, TRIUR3_30866, TRIUR3_13067, TRIUR3_04864, TRIUR3_00766, TRIUR3_10435, TRIUR3_01899, TRIUR3_04037, TRIUR3_33824, TRIUR3_10063, TRIUR3_10353, TRIUR3_14968, TRIUR3_20541, TRIUR3_21993, TRIUR3_24718, TRIUR3_25837, TRIUR3_35412, TRIUR3_05292, TRIUR3_04283,
TRIUR3_08845, TRIUR3_16476, TRIUR3_22013, TRIUR3_21781, TRIUR3_17723, TRIUR3_27826, TRIUR3_32333, TRIUR3_15910, TRIUR3_35040, TRIUR3_21351, TRIUR3_32693, TRIUR3_15192, TRIUR3_17721, TRIUR3_13264, TRIUR3_24286, EPlTURG00000002587, TRIUR3_01060, TRIUR3_02068, TRIUR3_07614, TRIUR3_31194, TRIUR3_25902, TRIUR3_35351, TRIUR3_05989, TRIUR3_23488, TRIUR3_29484,
TRIUR3_13721, TRIUR3_31738, TRIUR3_07426, TRIUR3_14306, TRIUR3_16611, TRIUR3_20343, TRIUR3_06182, TRIUR3_14143, TRIUR3_30374, TRIUR3_00438, TRIUR3_12505, TRIUR3_30864, TRIUR3_10212, TRIUR3_06381, TRIUR3_17903, TRIUR3_28156, TRIUR3_17129, TRIUR3_05728, TRIUR3_06387, TRIUR3_15353, TRIUR3_04714, TRIUR3_09620, TRIUR3_23519, TRIUR3_30411, TRIUR3_27618,
TRIUR3_05095, TRIUR3_21962, TRIUR3_20885, TRIUR3_31113, TRIUR3_12487, TRIUR3_28198, TRIUR3_27545, TRIUR3_11816, TRIUR3_11134, TRIUR3_13739, TRIUR3_03816, TRIUR3_12375, TRIUR3_26950, TRIUR3_28115, TRIUR3_20932, TRIUR3_21824, TRIUR3_03684, TRIUR3_34021, TRIUR3_15818, TRIUR3_24318, TRIUR3_12702, TRIUR3_32378, TRIUR3_05569, TRIUR3_10699, TRIUR3_32323,
TRIUR3_02232, TRIUR3_00486, TRIUR3_05054, TRIUR3_24551, TRIUR3_27864, TRIUR3_08448, TRIUR3_16837, TRIUR3_24361, TRIUR3_12923, TRIUR3_19320, TRIUR3_02605, TRIUR3_06805, TRIUR3_07821, TRIUR3_15266, TRIUR3_33041, TRIUR3_00808, TRIUR3_03967, TRIUR3_35131, TRIUR3_11500, TRIUR3_00175, TRIUR3_09517, TRIUR3_18196, TRIUR3_23061, TRIUR3_00085, TRIUR3_12500
